One subsystem of Gut microbiome atlas model msp_1157, a genome-scale metabolic model of unclassified RF39 Mollicutes (metagenomic species pangenome msp_1157): 7 reactions.
The model file names no subsystems; reactions are grouped by the subsystem or pathway that their identifiers have in BiGG, VMH, KEGG or MetaCyc, so a group may be only a fragment of its pathway.

reaction | equation | compartment | EC | gene rule | PMID
5-Formyltetrahydrofolate cyclo-ligase (ADP-forming) | ATP + 5-Formyltetrahydrofolate => ADP + Phosphate + 5-10-Methenyltetrahydrofolate | cytosol | 6.3.3.2 | - | -
5,10-Methenyltetrahydrofolate 5-hydrolase(decyclizing) | H2O + 5-10-Methenyltetrahydrofolate <=> H+ + 10-Formyltetrahydrofolate | cytosol | 3.5.4.9, 6.3.4.3 | - | -
10-Formyltetrahydrofolate:L-methionyl-tRNA N-formyltransferase | 10-Formyltetrahydrofolate + L-Methionyl-tRNA => H+ + Tetrahydrofolate + N-Formylmethionyl-tRNA | cytosol | 2.1.2.9 | - | -
Formate:tetrahydrofolate ligase (ADP-forming) | ATP + Formate + Tetrahydrofolate => ADP + Phosphate + 10-Formyltetrahydrofolate | cytosol | 3.5.4.9, 6.3.4.3 | - | -
5,6,7,8-Tetrahydrofolate:NAD+ oxidoreductase | 2 NAD + Tetrahydrofolate <=> 2 NADH + 2 H+ + Folate | cytosol | 1.5.1.3 | - | -
rxn03005 | H2O + 5-10-Methenyltetrahydrofolate + GAR => 2 H+ + Tetrahydrofolate + N-Formyl-GAR | cytosol | 2.1.2.2 | - | -
5-methyltetrahydrofolate:NAD+ oxidoreductase | NADH + H+ + 5-10-Methylenetetrahydrofolate => NAD + 5-Methyltetrahydrofolate | cytosol | 1.5.1.20 | - | -

Subsystem: One carbon pool by folate